Monobactam biosynthesis - Gluconobacter thailandicus
KEGG pathway gti00261
Organism: Gluconobacter thailandicus (Prokaryotes > Bacteria > Alphaproteobacteria > Gluconobacter)
Projected from a reference pathway through KEGG orthologs, so not all of it need apply to this organism.
Class: Metabolism > Biosynthesis of other secondary metabolites

Reactions
  L-Aspartate => 4-Phospho-L-aspartate. ATP + L-Aspartate <=> ADP + 4-Phospho-L-aspartate (R00480, EC 2.7.2.4). Catalysed by aspartate kinase: FXF46_15125.
  Sulfate => Adenylyl sulfate. ATP + Sulfate <=> Diphosphate + Adenylyl sulfate (R00529, EC 2.7.7.4). Catalysed by bifunctional enzyme CysN/CysC: cysC (FXF46_05025); sulfate adenylyltransferase subunit 2: FXF46_05030.
  Pyruvate + L-Aspartate 4-semialdehyde => (2S,4S)-4-Hydroxy-2,3,4,5-tetrahydrodipicolinate. L-Aspartate 4-semialdehyde + Pyruvate <=> (2S,4S)-4-Hydroxy-2,3,4,5-tetrahydrodipicolinate + H2O (R10147, EC 4.3.3.7). Catalysed by 4-hydroxy-tetrahydrodipicolinate synthase: FXF46_02680, FXF46_02720, FXF46_15250, FXF46_15990.
  (2S,4S)-4-Hydroxy-2,3,4,5-tetrahydrodipicolinate => 2,3,4,5-Tetrahydrodipicolinate. 2,3,4,5-Tetrahydrodipicolinate + NAD+ + H2O <=> (2S,4S)-4-Hydroxy-2,3,4,5-tetrahydrodipicolinate + NADH + H+ (R04198, EC 1.17.1.8). Catalysed by 4-hydroxy-tetrahydrodipicolinate reductase: FXF46_04700.
  (2S,4S)-4-Hydroxy-2,3,4,5-tetrahydrodipicolinate => 2,3,4,5-Tetrahydrodipicolinate. 2,3,4,5-Tetrahydrodipicolinate + NADP+ + H2O <=> (2S,4S)-4-Hydroxy-2,3,4,5-tetrahydrodipicolinate + NADPH + H+ (R04199, EC 1.17.1.8). Catalysed by 4-hydroxy-tetrahydrodipicolinate reductase: FXF46_04700.

Other genes on the map
  FXF46_04795: aspartate-semialdehyde dehydrogenase [K00133; EC 1.2.1.11]
